Organism: Cellulomonas gilvus ATCC 13127. Proteins placed by automatic annotation (unreviewed entries).

Sub-pathway: L-glutamate 5-semialdehyde from L-glutamate
Step 1 of 2: glutamate 5-kinase (EC 2.7.2.11). Genes: proB (Celgi_1180, F8A1P2)
  L-glutamate + ATP = L-glutamyl 5-phosphate + ADP [RHEA:14877]
Step 2 of 2: glutamate-5-semialdehyde dehydrogenase (EC 1.2.1.41). Genes: proA (Celgi_1181, F8A1P3)
  L-glutamate 5-semialdehyde + phosphate + NADP(+) = L-glutamyl 5-phosphate + NADPH + H(+) [RHEA:19541]

Sub-pathway: L-proline from L-glutamate 5-semialdehyde
Step 1 of 1: pyrroline-5-carboxylate reductase (EC 1.5.1.2). Genes: proC (Celgi_2590, F8A396)
  L-proline + NAD(+) = (S)-1-pyrroline-5-carboxylate + NADH + 2 H(+) [RHEA:14105]
  L-proline + NADP(+) = (S)-1-pyrroline-5-carboxylate + NADPH + 2 H(+) [RHEA:14109]

Not placed at a step:
Other members. Genes: Celgi_0507 (F8A614)

Pathway: L-proline biosynthesis (amino-acid biosynthesis) in Cellulomonas gilvus ATCC 13127.
